Organism: Allochromatium vinosum DSM 180, genome GCF_000025485.1 (Gammaproteobacteria); 12 of 16 orthologous groups of one pathway present.

- RsmA, 16S rRNA A1518 and A1519 N6-dimethyltransferase RsmA/KsgA/DIM1 (COG0030; EC 2.1.1.182): ALVIN_RS07845 (WP_012970792.1, 263 aa)
  adenosine(1518)/adenosine(1519) in 16S rRNA + 4 S-adenosyl-L-methionine = N(6)-dimethyladenosine(1518)/N(6)-dimethyladenosine(1519) in 16S rRNA + 4 S-adenosyl-L-homocysteine + 4 H(+)
- RsmB, 16S rRNA C967 or C1407 C5-methylase, RsmB/RsmF family (COG0144; EC 2.1.1.176): ALVIN_RS10345 (WP_012971269.1, 449 aa), ALVIN_RS14105 (WP_012972000.1, 488 aa)
  cytidine(967) in 16S rRNA + S-adenosyl-L-methionine = 5-methylcytidine(967) in 16S rRNA + S-adenosyl-L-homocysteine + H(+)
- RsmC, 16S rRNA G1207 or 23S rRNA G1835 methylase RsmC/RlmG (COG2813; EC 2.1.1.172;EC 2.1.1.174): ALVIN_RS13970 (WP_012971975.1, 196 aa)
  guanosine(1207) in 16S rRNA + S-adenosyl-L-methionine = N(2)-methylguanosine(1207) in 16S rRNA + S-adenosyl-L-homocysteine + H(+); guanosine(1835) in 23S rRNA + S-adenosyl-L-methionine = N(2)-methylguanosine(1835) in 23S rRNA + S-adenosyl-L-homocysteine + H(+)
- RsmD, 16S rRNA G966 N2-methylase RsmD (COG0742; EC 2.1.1.171): ALVIN_RS14395 (WP_012972056.1, 192 aa), ALVIN_RS17055 (WP_012970820.1, 396 aa)
  guanosine(966) in 16S rRNA + S-adenosyl-L-methionine = N(2)-methylguanosine(966) in 16S rRNA + S-adenosyl-L-homocysteine + H(+)
- RsmE, 16S rRNA U1498 N3-methylase RsmE (COG1385; EC 2.1.1.193): ALVIN_RS00960 (WP_012969434.1, 248 aa)
  uridine(1498) in 16S rRNA + S-adenosyl-L-methionine = N(3)-methyluridine(1498) in 16S rRNA + S-adenosyl-L-homocysteine + H(+)
- RsmG, 16S rRNA G527 N7-methylase RsmG (COG0357; EC 2.1.1.170): ALVIN_RS00180 (WP_223295235.1, 219 aa)
  guanosine(527) in 16S rRNA + S-adenosyl-L-methionine = N(7)-methylguanosine(527) in 16S rRNA + S-adenosyl-L-homocysteine
- RmsH, 16S rRNA C1402 N4-methylase RsmH (COG0275; EC 2.1.1.199): ALVIN_RS00635 (WP_148217535.1, 330 aa)
  cytidine(1402) in 16S rRNA + S-adenosyl-L-methionine = N(4)-methylcytidine(1402) in 16S rRNA + S-adenosyl-L-homocysteine + H(+)
- RsmI, 16S rRNA C1402 (ribose-2'-O) methylase RsmI (COG0313; EC 2.1.1.198): ALVIN_RS00625 (WP_012969369.1, 286 aa)
  cytidine(1402) in 16S rRNA + S-adenosyl-L-methionine = 2'-O-methylcytidine(1402) in 16S rRNA + S-adenosyl-L-homocysteine + H(+)
- RimM, 16S rRNA maturation factor RimM (COG0806): ALVIN_RS12405 (WP_012971666.1, 169 aa)
- RsuA, 16S rRNA U516 or 23S rRNA U2605 pseudouridylate synthase RsuA (COG1187; EC 5.4.99.19): ALVIN_RS01730 (WP_050750269.1, 186 aa), ALVIN_RS10915 (WP_012971383.1, 299 aa)
  uridine(516) in 16S rRNA = pseudouridine(516) in 16S rRNA
- YbeY, 16S rRNA maturation RNase YbeY (COG0319): ALVIN_RS13400 (WP_012971860.1, 178 aa)
- RlmE, 16S rRNA U1369 methylase RlmE/FtsJ (COG0293): ALVIN_RS11315 (WP_012971461.1, 206 aa)
Not found in this genome: IMP4 (COG2136), Nop10 (COG2260), Tsr3 (COG2042), GAR1 (COG3277)

Pathway or system: 16S rRNA modification.
